MapMan bin: Multi-process regulation > phosphatidylinositol and inositol phosphate system > biosynthesis > phosphatidylinositol kinase activities > phosphatidylinositol 3,5-bisphosphate biosynthesis scaffold protein (VAC14)
Species: Zostera marina
Database: MapMan bin assignment (PLAZA 5.0)
Identifier: 27.5.1.4.5
Parent bin: Multi-process regulation > phosphatidylinositol and inositol phosphate system > biosynthesis > phosphatidylinositol kinase activities

Genes assigned to this bin (3):
- Zosma01g30350
- Zosma03g30950
- Zosma02g19770
